A KEGG organism pathway
Organism: Prionailurus viverrinus (fishing cat) (Eukaryotes > Animals > Mammals > Carnivora)
Genes are placed on KEGG's reference pathway by orthology. The organism may not use every step.

Interactions and regulation (reference wiring, genes placed by orthology):
* Key: -> activation, -| inhibition, => induced expression, =| repressed expression, --- binding, -+- dissociation, ..> indirect effect, -/- lost interaction, ... state change.
* LAMC3 group (LAMC3, LAMB4, LAMA1, LAMA2, LAMA3, LAMA5, LAMA4, LAMB1, LAMB2, LAMB3, LAMC1, LAMC2) -> the complex of ITGB1 + ITGA3
* VCAM1 -> the complex of ITGA9 + ITGB1
* FN1 -> the complex of ITGB1 + ITGA5
* FN1 -> the complex of ITGAV + ITGB1
* COL1A1 group (COL1A1, COL1A2, COL2A1, COL4A5, COL4A6, COL4A2, COL4A1, COL4A4, COL4A3, COL6A3, COL6A2, COL6A1, COL6A6, COL6A5, COL9A3, COL9A1, COL9A2, 125175170 [COL6A]) -> the complex of ITGB1 + ITGA1
* LAMC3 group -> the complex of ITGB1 + ITGA1
* COL1A1 group -> the complex of ITGA2 + ITGB1
* LAMC3 group -> the complex of ITGA2 + ITGB1
* CHAD -> the complex of ITGA2 + ITGB1
* RELN -> the complex of ITGB1 + ITGA3
* THBS3 group (THBS3, COMP, THBS2, THBS4, THBS1) -> the complex of ITGB1 + ITGA3
* LAMC3 group -> the complex of ITGB1 + ITGA6
* SPP1 -> the complex of ITGA9 + ITGB1
* TNC group (TNC, TNN, TNR, TNXB) -> the complex of ITGA9 + ITGB1
* VCAM1 -> the complex of ITGB1 + ITGA4
* ICAM4 -> the complex of ITGB1 + ITGA4
* MADCAM1 -> the complex of ITGB1 + ITGA4
* CDH1/125158859 [CDH1] -> the complex of ITGAE + ITGB7
* ICAM1 group (ICAM1, ICAM2, ICAM3, ICAM4) -> the complex of ITGAL + ITGB2
* 125156563 [C3]/125156577 [C3]/125159006 [C3] -> the complex of ITGAM + ITGB2
* ICAM1/ICAM4 -> the complex of ITGAM + ITGB2
* FGA/FGB/FGG -> the complex of ITGAM + ITGB2
* FN1 -> the complex of ITGA8 + ITGB1
* VTN -> the complex of ITGA8 + ITGB1
* TNC group -> the complex of ITGA8 + ITGB1
* FBN1 -> the complex of ITGB1 + ITGA5
* DSPP -> the complex of ITGB1 + ITGA5
* SPP1 -> the complex of ITGB1 + ITGA5
* THBS3 group -> the complex of ITGB1 + ITGA5
* SPP1 -> the complex of ITGAV + ITGB1
* VTN -> the complex of ITGAV + ITGB1
* VTN -> the complex of ITGAV + ITGB3
* FN1 -> the complex of ITGAV + ITGB3
* VWF -> the complex of ITGAV + ITGB3
* SPP1 -> the complex of ITGAV + ITGB3
* COL1A1 group -> the complex of ITGA10 + ITGB1
* COL1A1 group -> the complex of ITGA11 + ITGB1
* LAMC3 group -> the complex of ITGB1 + ITGA7
* LAMC3 group -> the complex of ITGA6 + ITGB4
* FN1 -> the complex of ITGA4 + ITGB7
* FN1 -> the complex of ITGB1 + ITGA4
* SPP1 -> the complex of ITGB1 + ITGA4
* THBS3 group -> the complex of ITGB1 + ITGA4
* MADCAM1 -> the complex of ITGA4 + ITGB7
* VCAM1 -> the complex of ITGA4 + ITGB7
* 125156563 [C3]/125156577 [C3]/125159006 [C3] -> the complex of 125154643 [ITGAX] + ITGB2
* ICAM1/ICAM4 -> the complex of 125154643 [ITGAX] + ITGB2
* FGA/FGB/FGG -> the complex of 125154643 [ITGAX] + ITGB2
* ICAM3 -> the complex of ITGAD/125154520 [ITGAD] + ITGB2
* VCAM1 -> the complex of ITGAD/125154520 [ITGAD] + ITGB2
* FGA/FGB/FGG -> the complex of ITGAD/125154520 [ITGAD] + ITGB2
* the complex of NPNT + FREM1/FREM2 + FRAS1 -> the complex of ITGA8 + ITGB1
* FN1 -> the complex of ITGA2B + ITGB3
* VWF -> the complex of ITGA2B + ITGB3
* THBS3 group -> the complex of ITGA2B + ITGB3
* FGA/FGB/FGG -> the complex of ITGA2B + ITGB3
* THBS3 group -> the complex of ITGAV + ITGB3
* VTN -> the complex of ITGAV + ITGB5
* IBSP -> the complex of ITGAV + ITGB5
* SPP1 -> the complex of ITGAV + ITGB5
* DMP1 -> the complex of ITGAV + ITGB3
* FGA/FGB/FGG -> the complex of ITGAV + ITGB3
* TGFB1 -> the complex of ITGAV + ITGB5
* SPP1 -> the complex of ITGA4 + ITGB7
* FN1 -> the complex of ITGAD/125154520 [ITGAD] + ITGB2
* VTN -> the complex of ITGA2B + ITGB3
* FN1 -> the complex of ITGB6 + ITGAV
* TNC group -> the complex of ITGB6 + ITGAV
* FN1 -> the complex of ITGB8 + ITGAV
* DSPP -> the complex of ITGB6 + ITGAV
* TGFB1 -> the complex of ITGB6 + ITGAV
* TGFB1 -> the complex of ITGB8 + ITGAV
* CHAD group (LAMC3, CHAD, COL1A1, COL1A2, COL2A1, COL4A5, COL4A6, COL4A2, COL4A1, COL4A4, COL4A3, COL6A3, COL6A2, COL6A1, COL6A6, COL6A5, COL9A3, COL9A1, COL9A2, THBS3, COMP, THBS2, THBS4, FREM1, FREM2, DMP1, DSPP, FBN1, FGA, FGB, FGG, LAMB4, FN1, NPNT, LAMA1, LAMA2, TNC, TNN, TNR, TNXB, IBSP, ICAM1, ICAM2, ICAM3, ICAM4, LAMA3, LAMA5, LAMA4, LAMB1, LAMB2, LAMB3, LAMC1, LAMC2, RELN, SPP1, TGFB1, THBS1, VCAM1, VTN, VWF, FRAS1, MADCAM1, CDH1, 125175170 [COL6A], 125156563 [C3], 125156577 [C3], 125159006 [C3], 125158859 [CDH1]) -> the complex of ITGB1 group (ITGB1, ITGB2, ITGB3, ITGB4, ITGB5, ITGB6, ITGB7, ITGB8) + ITGA11 group (ITGA11, ITGA6, ITGA1, ITGA2, ITGA2B, ITGA3, ITGA4, ITGA5, ITGA7, ITGA9, ITGAD, ITGAE, ITGAL, ITGAM, ITGAV, ITGA10, ITGA8, 125154520 [ITGAD], 125154643 [ITGAX])
* the complex of ITGB1 group + ITGA11 group -> FLNA/FLNB; TLN1/TLN2; VCL; PXN; ACTN4/ACTN1; FERMT2/FERMT1/FERMT3; the complex of PARVB/PARVG/PARVA + LIMS1/LIMS2 + ILK; PTK2; SRC
* PXN -> ACTG1/ACTB
* VCL -> ACTG1/ACTB
* TLN1/TLN2 -> ACTG1/ACTB
* FLNA/FLNB -> ACTG1/ACTB
* the complex of PARVB/PARVG/PARVA + LIMS1/LIMS2 + ILK -> ACTG1/ACTB; ARHGEF6
* ARHGEF6 -> RAC1/RAC2/RAC3; CDC42
* CDC42 -> ACTG1/ACTB (indirect effect)
* RAC1/RAC2/RAC3 -> ACTG1/ACTB (indirect effect)
* ACTN4/ACTN1 -> ACTG1/ACTB
* SRC -> PIK3R2 group (PIK3R2, PIK3R1, PIK3R3, PIK3CD, PIK3CB, PIK3CA)
* PIK3R2 group -> AKT2/AKT3/AKT1 (indirect effect)
* AKT2/AKT3/AKT1 -> MTOR (phosphorylation)
* PTK2 -> PIK3R2 group
* ILK -| GSK3B (phosphorylation)
* ILK -> AKT2/AKT3/AKT1 (phosphorylation)
* GSK3B -| CTNNB1 (phosphorylation)
* CTNNB1 -> CCND1/CCND2/CCND3 (indirect effect)
* EGF group (EGF, VEGFD, VEGFC, HGF, IGF1, PDGFA, PDGFB, PGF, PDGFD, PDGFC, VEGFA, VEGFB) -> EGFR group (EGFR, ERBB2, FLT1, FLT4, IGF1R, KDR, MET, PDGFRA, PDGFRB)

Genes:
* PIK3CD (125172980): phosphatidylinositol 4,5-bisphosphate 3-kinase catalytic subunit delta isoform isoform X1 [K00922; EC 2.7.1.153]
* PIK3CB (125174838): phosphatidylinositol 4,5-bisphosphate 3-kinase catalytic subunit beta isoform [K00922; EC 2.7.1.153]
* PIK3CA (125175184): phosphatidylinositol 4,5-bisphosphate 3-kinase catalytic subunit alpha isoform [K00922; EC 2.7.1.153]
* CTNNB1 (125174795): catenin beta-1 [K02105]
* PIK3R2 (125150373): phosphatidylinositol 3-kinase regulatory subunit beta [K02649]
* PIK3R1 (125161995): phosphatidylinositol 3-kinase regulatory subunit alpha isoform X1 [K02649]
* PIK3R3 (125172124): phosphatidylinositol 3-kinase regulatory subunit gamma isoform X1 [K02649]
* GSK3B (125174815): glycogen synthase kinase-3 beta isoform X1 [K03083; EC 2.7.11.26]
* VWF (125170119): von Willebrand factor [K03900]
* FGA (125164065): fibrinogen alpha chain [K03903]
* FGB (125164145): fibrinogen beta chain [K03904]
* FGG (125163970): fibrinogen gamma chain [K03905]
* 125156563: complement C3-like isoform X1 [K03990]
* 125156577: complement C3-like [K03990]
* 125159006: complement C3-like [K03990]
* EGF (125164093): pro-epidermal growth factor [K04357]
* PDGFA (125154510): platelet-derived growth factor subunit A isoform X1 [K04359]
* EGFR (125160878): epidermal growth factor receptor isoform X1 [K04361; EC 2.7.10.1]
* PDGFRA (125163328): platelet-derived growth factor receptor alpha [K04363; EC 2.7.10.1]
* RAC1 (125154068): ras-related C3 botulinum toxin substrate 1 isoform X1 [K04392]
* CDC42 (125172271): cell division control protein 42 homolog isoform X1 [K04393]
* FLNA (125159301): filamin-A isoform X1 [K04437]
* AKT2 (125152911): RAC-beta serine/threonine-protein kinase isoform X1 [K04456; EC 2.7.11.1]
* AKT3 (125155304): RAC-gamma serine/threonine-protein kinase isoform X1 [K04456; EC 2.7.11.1]
* AKT1 (125167750): RAC-alpha serine/threonine-protein kinase [K04456; EC 2.7.11.1]
* CCND1 (125176918): G1/S-specific cyclin-D1 [K04503]
* THBS3 (125155647): thrombospondin-3 [K04659]
* COMP (125156766): cartilage oligomeric matrix protein [K04659]
* THBS2 (125166172): thrombospondin-2 [K04659]
* THBS4 (125173513): thrombospondin-4 [K04659]
* ERBB2 (125158497): receptor tyrosine-protein kinase erbB-2 [K05083; EC 2.7.10.1]
* IGF1R (125167768): insulin-like growth factor 1 receptor isoform X1 [K05087; EC 2.7.10.1]
* PDGFRB (125166177): platelet-derived growth factor receptor beta isoform X1 [K05089; EC 2.7.10.1]
* FLT1 (125175490): vascular endothelial growth factor receptor 1 [K05096; EC 2.7.10.1]
* FLT4 (125175108): vascular endothelial growth factor receptor 3 isoform X1 [K05097; EC 2.7.10.1]
* KDR (125164023): vascular endothelial growth factor receptor 2 isoform X1 [K05098; EC 2.7.10.1]
* MET (125160764): hepatocyte growth factor receptor isoform X1 [K05099; EC 2.7.10.1]
* VEGFA (125165878): vascular endothelial growth factor A [K05448]
* VEGFD (125157092): vascular endothelial growth factor D [K05449]
* VEGFC (125164102): vascular endothelial growth factor C isoform X1 [K05449]
* PDGFD (125146630): platelet-derived growth factor D isoform X1 [K05450]
* PDGFC (125164369): platelet-derived growth factor C isoform X1 [K05450]
* IGF1 (125171123): insulin-like growth factor I isoform X1 [K05459]
* HGF (125160804): hepatocyte growth factor isoform X1 [K05460]
* LAMC1 (125155356): laminin subunit gamma-1 [K05635]
* LAMB1 (125151448): laminin subunit beta-1 [K05636]
* LAMA1 (125148766): laminin subunit alpha-1 isoform X1 [K05637]
* LAMA2 (125165961): laminin subunit alpha-2 isoform X1 [K05637]
* CDH1 (125153351): cadherin-1 [K05689]
* 125158859: LOW QUALITY PROTEIN: cadherin-1-like [K05689]
* ACTG1 (125151565): actin, cytoplasmic 2 [K05692]
* ACTB (125154076): actin, cytoplasmic 1 [K05692]
* ACTN4 (125153089): alpha-actinin-4 isoform X1 [K05699]
* ACTN1 (125167278): alpha-actinin-1 isoform X1 [K05699]
* VCL (125147417): vinculin isoform X1 [K05700]
* SRC (125162234): proto-oncogene tyrosine-protein kinase Src [K05704; EC 2.7.10.2]
* FN1 (125172662): fibronectin isoform X1 [K05717]
* ITGAL (125154132): integrin alpha-L isoform X1 [K05718]
* ITGB1 (125170118): integrin beta-1 [K05719]
* PTK2 (125156382): focal adhesion kinase 1 isoform X1 [K05725; EC 2.7.10.2]
* ARHGEF6 (125156927): Rho guanine nucleotide exchange factor 6 [K05729]
* PXN (125149468): paxillin isoform X1 [K05760]
* COL1A1 (125158627): collagen alpha-1(I) chain isoform X1 [K06236]
* COL1A2 (125161150): collagen alpha-2(I) chain [K06236]
* COL4A5 (125157295): collagen alpha-5(IV) chain isoform X1 [K06237]
* COL4A6 (125157548): collagen alpha-6(IV) chain isoform X1 [K06237]
* COL4A2 (125162119): collagen alpha-2(IV) chain [K06237]
* COL4A1 (125162130): collagen alpha-1(IV) chain [K06237]
* COL4A4 (125173315): collagen alpha-4(IV) chain isoform X1 [K06237]
* COL4A3 (125173316): collagen alpha-3(IV) chain isoform X1 [K06237]
* COL6A3 (125158880): collagen alpha-3(VI) chain isoform X1 [K06238]
* COL6A2 (125159082): collagen alpha-2(VI) chain isoform X1 [K06238]
* COL6A1 (125159088): collagen alpha-1(VI) chain [K06238]
* COL6A6 (125174422): collagen alpha-6(VI) chain [K06238]
* 125175170: collagen alpha-4(VI) chain-like [K06238]
* COL6A5 (125175500): collagen alpha-5(VI) chain isoform X1 [K06238]
* LAMA3 (125148702): laminin subunit alpha-3 isoform X1 [K06240]
* LAMA5 (125161630): laminin subunit alpha-5 isoform X1 [K06240]
* LAMA4 (125166189): laminin subunit alpha-4 isoform X1 [K06241]
* LAMB2 (125148915): laminin subunit beta-2 isoform X1 [K06243]
* LAMB3 (125155428): laminin subunit beta-3 [K06244]
* LAMB4 (125151455): laminin subunit beta-4 [K06245]
* LAMC2 (125155688): laminin subunit gamma-2 [K06246]
* LAMC3 (125150287): laminin subunit gamma-3 [K06247]
* CHAD (125151926): chondroadherin [K06248]
* RELN (125161025): reelin [K06249; EC 3.4.21.-]
* SPP1 (125163269): osteopontin isoform X1 [K06250]
* VTN (125152079): vitronectin [K06251]
* TNC (125150097): tenascin isoform X1 [K06252]
* TNN (125155175): tenascin-N isoform X1 [K06252]
* TNR (125155460): tenascin-R [K06252]
* TNXB (125166098): tenascin-X isoform X1 [K06252]
* IBSP (125164694): bone sialoprotein 2 [K06253]
* TLN1 (125150361): talin-1 isoform X1 [K06271]
* TLN2 (125168191): talin-2 isoform X1 [K06271]
* ILK (125176251): integrin-linked protein kinase [K06272; EC 2.7.11.1]
* PARVB (125170977): beta-parvin isoform X1 [K06275]
* PARVG (125170978): gamma-parvin isoform X1 [K06275]
* PARVA (125176669): alpha-parvin [K06275]
* ITGAM (125154610): integrin alpha-M isoform X1 [K06461]
* 125154643: integrin alpha-X-like isoform X1 [K06462]
* ITGB2 (125159095): integrin beta-2 [K06464]
* ITGA2B (125158705): integrin alpha-IIb isoform X1 [K06476]
* ITGA1 (125148667): integrin alpha-1 isoform X1 [K06480]
* ITGA2 (125172671): integrin alpha-2 isoform X1 [K06481]
* ITGA3 (125158524): integrin alpha-3 [K06482]
* ITGA4 (125172067): integrin alpha-4 isoform X1 [K06483]
* ITGA5 (125170000): integrin alpha-5 [K06484]
* ITGA6 (125171916): integrin alpha-6 isoform X1 [K06485]
* ICAM3 (125150181): intercellular adhesion molecule 3 [K06486]
* ITGAV (125172290): integrin alpha-V isoform X1 [K06487]
* ICAM1 (125150189): intercellular adhesion molecule 1 isoform X1 [K06490]
* ITGB3 (125152049): integrin beta-3 [K06493]
* ICAM2 (125151726): intercellular adhesion molecule 2 isoform X1 [K06523]
* ITGAE (125151313): integrin alpha-E isoform X1 [K06524]
* ITGB4 (125151589): integrin beta-4 isoform X1 [K06525]
* VCAM1 (125172711): vascular cell adhesion protein 1 isoform X1 [K06527]
* ICAM4 (125150210): intercellular adhesion molecule 4 [K06581]
* ITGA7 (125170187): integrin alpha-7 isoform X1 [K06583]
* ITGA8 (125171108): integrin alpha-8 [K06584]
* ITGA9 (125174963): integrin alpha-9 isoform X1 [K06585]
* ITGA10 (125173824): integrin alpha-10 isoform X1 [K06586]
* ITGA11 (125167533): integrin alpha-11 [K06587]
* ITGB5 (125174964): integrin beta-5 [K06588]
* ITGB6 (125173514): integrin beta-6 [K06589]
* ITGB7 (125169707): integrin beta-7 [K06590]
* ITGB8 (125160558): integrin beta-8 [K06591]
* 125154520: integrin alpha-D-like isoform X1 [K06594]
* ITGAD (125154571): integrin alpha-D isoform X1 [K06594]
* MADCAM1 (125159760): mucosal addressin cell adhesion molecule 1 isoform X1 [K06779]
* NPNT (125163541): nephronectin [K06824]
* FBN1 (125167893): fibrillin-1 [K06825]
* MTOR (125172574): serine/threonine-protein kinase mTOR isoform X1 [K07203; EC 2.7.11.1]
* RAC2 (125170706): ras-related C3 botulinum toxin substrate 2 isoform X1 [K07860]
* RAC3 (125151943): ras-related C3 botulinum toxin substrate 3 isoform X1 [K07861]
* COL9A3 (125162329): collagen alpha-3(IX) chain [K08131]
* COL9A1 (125166320): collagen alpha-1(IX) chain [K08131]
* COL9A2 (125171769): collagen alpha-2(IX) chain [K08131]
* CCND2 (125169721): G1/S-specific cyclin-D2 [K10151]
* CCND3 (125165233): G1/S-specific cyclin-D3 isoform X1 [K10152]
* TGFB1 (125152868): transforming growth factor beta-1 proprotein isoform X1 [K13375]
* THBS1 (125168227): thrombospondin-1 [K16857]
* VEGFB (125146750): vascular endothelial growth factor B isoform X1 [K16858]
* PGF (125168901): placenta growth factor isoform X1 [K16859]
* FERMT1 (125162565): fermitin family homolog 1 isoform X1 [K17082]
* FERMT2 (125167257): kindlin 2 [K17083]
* FERMT3 (125176575): fermitin family homolog 3 [K17084]
* PDGFB (125170976): platelet-derived growth factor subunit B isoform X1 [K17386]
* COL2A1 (125170867): collagen alpha-1(II) chain [K19719]
* DMP1 (125164693): dentin matrix acidic phosphoprotein 1 [K23328]
* LIMS1 (125162175): LIM and senescent cell antigen-like-containing domain protein 1/2 [K23354]
* LIMS2 (125173563): LIM and senescent cell antigen-like-containing domain protein 1/2 [K23354]
* FRAS1 (125163499): extracelluar matrix protein FRAS1 [K23379]
* FREM1 (125150389): FRAS1-related extracelluar matrix protein 1/2 [K23380]
* FREM2 (125172187): FRAS1-related extracelluar matrix protein 1/2 [K23380]
* DSPP (125164692): dentin sialophosphoprotein [K23573]
* FLNB (125156859): filamin-B isoform X1 [K27392]

Name of this pathway: Integrin signaling - Prionailurus viverrinus (fishing cat)
KEGG pathway pviv04518
